Oxidative phosphorylation in Bactrocera xanthodes

Class: Energy metabolism. Proteins placed by automatic annotation (unreviewed entries).

Member: cytochrome-c oxidase (EC 7.1.1.9). Genes: COI (A0A142K4K7)
  4 Fe(II)-[cytochrome c] + O2 + 8 H(+)(in) = 4 Fe(III)-[cytochrome c] + 2 H2O + 4 H(+)(out) [RHEA:11436]
